A KEGG organism pathway
Organism: Dermacoccus sp. PAMC28757 (Prokaryotes > Bacteria > Actinomycetota > Dermacoccus)
Derived from the reference map by orthology, which does not show that the pathway is active here.

Reaction sequence 1:
Step 1: Tetrahydrofolate <=> 5,10-Methylenetetrahydrofolate. 5,10-Methylenetetrahydrofolate + Glycine + H2O <=> Tetrahydrofolate + L-Serine (R00945, EC 2.1.2.1). Catalysed by glycine hydroxymethyltransferase: H7F30_13435.
Step 2: 5,10-Methylenetetrahydrofolate <=> 5,10-Methenyltetrahydrofolate. 5,10-Methylenetetrahydrofolate + NADP+ <=> 5,10-Methenyltetrahydrofolate + NADPH (R01220, EC 1.5.1.5). Catalysed by methylenetetrahydrofolate dehydrogenase (NADP+) / methenyltetrahydrofolate cyclohydrolase: H7F30_07285.
Step 3: 5,10-Methenyltetrahydrofolate <=> 10-Formyltetrahydrofolate. 5,10-Methenyltetrahydrofolate + H2O <=> 10-Formyltetrahydrofolate + H+ (R01655, EC 3.5.4.9). Catalysed by methylenetetrahydrofolate dehydrogenase (NADP+) / methenyltetrahydrofolate cyclohydrolase: H7F30_07285.
Step 4: 10-Formyltetrahydrofolate <=> Tetrahydrofolate. Tetrahydrofolate + Formate + ATP <=> ADP + Orthophosphate + 10-Formyltetrahydrofolate (R00943, EC 6.3.4.3). Catalysed by formate--tetrahydrofolate ligase: H7F30_04505.

Further reactions:
5-Methyltetrahydrofolate <=> Tetrahydrofolate. 5-Methyltetrahydrofolate + L-Homocysteine <=> Tetrahydrofolate + L-Methionine (R00946, EC 2.1.1.13). Catalysed by 5-methyltetrahydrofolate--homocysteine methyltransferase: metH (H7F30_10780).
Tetrahydrofolate <=> 5,10-Methylenetetrahydrofolate. [Protein]-S8-aminomethyldihydrolipoyllysine + Tetrahydrofolate <=> Dihydrolipoylprotein + 5,10-Methylenetetrahydrofolate + Ammonia (R04125, EC 2.1.2.10). Catalysed by glycine cleavage system T protein (aminomethyltransferase): gcvT (H7F30_12140).
5,10-Methylenetetrahydrofolate <=> Dihydrofolate. dUMP + 5,10-Methylenetetrahydrofolate <=> Dihydrofolate + dTMP (R02101, EC 2.1.1.45). Catalysed by thymidylate synthase: H7F30_12640.
Dihydrofolate <=> Tetrahydrofolate. Tetrahydrofolate + NAD+ <=> Dihydrofolate + NADH + H+ (R00936, EC 1.5.1.3). Catalysed by dihydrofolate reductase: H7F30_12645.
Dihydrofolate <=> Tetrahydrofolate. Tetrahydrofolate + NADP+ <=> Dihydrofolate + NADPH + H+ (R00939, EC 1.5.1.3). Catalysed by dihydrofolate reductase: H7F30_12645.
5,10-Methenyltetrahydrofolate => Folinic acid. Folinic acid <=> 5,10-Methenyltetrahydrofolate + H2O (R02300, EC 2.1.2.10). Catalysed by glycine cleavage system T protein (aminomethyltransferase): gcvT.
Folinic acid => 5,10-Methenyltetrahydrofolate. ATP + Folinic acid + H+ <=> ADP + Orthophosphate + 5,10-Methenyltetrahydrofolate (R02301, EC 6.3.3.2). Catalysed by 5-formyltetrahydrofolate cyclo-ligase: H7F30_06605.
5,10-Methenyltetrahydrofolate => Tetrahydrofolate. 5'-Phosphoribosylglycinamide + 5,10-Methenyltetrahydrofolate + H2O <=> 5'-Phosphoribosyl-N-formylglycinamide + Tetrahydrofolate (R04326, EC 2.1.2.2). Catalysed by phosphoribosylglycinamide formyltransferase 1: purN (H7F30_07265).
10-Formyltetrahydrofolate => Tetrahydrofolate. 10-Formyltetrahydrofolate + H2O <=> Formate + Tetrahydrofolate (R00944, EC 3.5.1.10). Catalysed by formyltetrahydrofolate deformylase: purU (H7F30_08760).
10-Formyltetrahydrofolate => Tetrahydrofolate. L-Methionyl-tRNA + 10-Formyltetrahydrofolate <=> Tetrahydrofolate + N-Formylmethionyl-tRNA (R03940, EC 2.1.2.9). Catalysed by methionyl-tRNA formyltransferase: H7F30_09925.
10-Formyltetrahydrofolate <=> Tetrahydrofolate. 10-Formyltetrahydrofolate + 5'-Phosphoribosylglycinamide <=> Tetrahydrofolate + 5'-Phosphoribosyl-N-formylglycinamide (R04325, EC 2.1.2.2). Catalysed by phosphoribosylglycinamide formyltransferase 1: purN.
10-Formyltetrahydrofolate <=> Tetrahydrofolate. 10-Formyltetrahydrofolate + 1-(5'-Phosphoribosyl)-5-amino-4-imidazolecarboxamide <=> Tetrahydrofolate + 1-(5'-Phosphoribosyl)-5-formamido-4-imidazolecarboxamide (R04560, EC 2.1.2.3). Catalysed by phosphoribosylaminoimidazolecarboxamide formyltransferase / IMP cyclohydrolase: purH (H7F30_07270).
Folate => Tetrahydrofolate. Tetrahydrofolate + 2 NAD+ <=> Folate + 2 NADH + 2 H+ (R00937, EC 1.5.1.3). Catalysed by dihydrofolate reductase: H7F30_12645.
Folate => Tetrahydrofolate. Tetrahydrofolate + 2 NADP+ <=> Folate + 2 NADPH + 2 H+ (R00940, EC 1.5.1.3). Catalysed by dihydrofolate reductase: H7F30_12645.
Folate <=> Dihydrofolate. Dihydrofolate + NAD+ <=> Folate + NADH + H+ (R02235, EC 1.5.1.3). Catalysed by dihydrofolate reductase: H7F30_12645.
Folate <=> Dihydrofolate. Dihydrofolate + NADP+ <=> Folate + NADPH + H+ (R02236, EC 1.5.1.3). Catalysed by dihydrofolate reductase: H7F30_12645.

The pathway described above: One carbon pool by folate - Dermacoccus sp. PAMC28757
KEGG pathway derm00670
Class: Metabolism > Metabolism of cofactors and vitamins

Modules complete in this genome:
C1-unit interconversion, prokaryotes (M00140)
Betaine biosynthesis, choline => betaine (M00555)
Glycine cleavage system (M00621)
